Glycerophospholipid metabolism in Streptococcus vulneris
Subsystem of 2853160.3 (emmamglass/ProbioticsAndWomensHealth), a genome-scale metabolic model of Streptococcus vulneris. It holds 10 reactions and 9 genes.
The model file names no subsystems; reactions are grouped by the subsystem or pathway that their identifiers have in BiGG, VMH, KEGG or MetaCyc, so a group may be only a fragment of its pathway.
Gene identifiers with a prefix, such as sgw:D7D53_00135, appear to be sequence matches in KEGG and can belong to other species.

1. CTP:phosphatidate cytidyltransferase (rxn06043_c), EC 2.7.7.41
   CTP + 1,2-diacyl-sn-glycerol 3-phosphate <-> CDP-diacylglycerol + PPi  (cytosol)
   Genes: sgw:D7D53_00135

2. CDPdiacylglycerol:sn-glycerol-3-phosphate 3-phosphatidyltransferase (rxn06045_c), EC 2.7.8.5
   Glycerol-3-phosphate + CDP-diacylglycerol <-> CMP + H+ + Phosphatidylglycerophosphate  (cytosol)
   Genes: std:SPPN_11305

3. Phosphatidylglycerophosphate phosphohydrolase (rxn06080_c), EC 3.1.3.27
   Phosphatidylglycerophosphate + H2O <-> Phosphate + Phosphatidylglycerol  (cytosol)
   Genes: sagm:BSA_17730

4. cardiolipin synthase (rxn07267_c), EC 2.7.8.-
   2 Phosphatidylglycerol <-> Glycerol + Cardiolipin  (cytosol)
   Genes: tcn:H9L16_04375 or sgw:D7D53_09860

5. Glycerophosphodiester phosphodiesterase (Glycerophosphoethanolamine) (rxn29959_c), EC 3.1.4.2, 3.1.4.46
   Glycerophosphoethanolamine + H2O -> Glycerol-3-phosphate + Aminoethanol + H+  (cytosol)
   Genes: sgw:D7D53_03035

6. 1.1.1.8-RXN (rxn37873_c), EC 1.1.1.94
   NAD + Glycerol-3-phosphate <-> NADH + H+ + Glycerone-phosphate  (cytosol)
   Genes: smb:smi_0148

7. Glycerol-3-Phosphate Dehydrogenase (Nad(P)+)-(Nadp) (rxn31786_c), EC 1.1.1.94
   NADP + Glycerol-3-phosphate <-> NADPH + H+ + Glycerone-phosphate  (cytosol)
   Genes: smb:smi_0148

8. Glycerol-3-Phosphate Oxidase (rxn35164_c), EC 1.1.3.21
   O2 + Glycerol-3-phosphate -> H2O2 + Glycerone-phosphate  (cytosol)
   Genes: spd:SPD_2012

9. Sn-Glycero-3-Phosphocholine Glycerophosphohydrolase (rxn33398_c), EC 3.1.4.2, 3.1.4.46
   Glycerophosphocholine + H2O -> Choline + H+ + Glycerol-3-phosphate  (cytosol)
   Genes: sgw:D7D53_03035

10. Phsophatidyl-L-serine carboxy-lyase (rxn06090_c), EC 4.1.1.65
   ps_BS + H+ <-> Phosphatidylethanolamine + CO2  (cytosol)
   Genes: lbl:LBL_1850